Organism: Enterococcus canintestini. Proteins placed by automatic annotation (unreviewed entries).

Sub-pathway: L-threonine from L-aspartate
Step 1 of 5: aspartate kinase (EC 2.7.2.4). Genes: AKL21_09570 (A0A267HS80)
  L-aspartate + ATP = 4-phospho-L-aspartate + ADP [RHEA:23776]
Step 2 of 5: aspartate-semialdehyde dehydrogenase (EC 1.2.1.11). Genes: asd (AKL21_02815, A0A267HU34)
  L-aspartate 4-semialdehyde + phosphate + NADP(+) = 4-phospho-L-aspartate + NADPH + H(+) [RHEA:24284]
Step 3 of 5: homoserine dehydrogenase (EC 1.1.1.3). Genes: AKL21_09320 (A0A267HSS1)
  L-homoserine + NADP(+) = L-aspartate 4-semialdehyde + NADPH + H(+) [RHEA:15761]
Step 4 of 5: homoserine kinase (EC 2.7.1.39). Genes: thrB (AKL21_09310, A0A267HT55)
  L-homoserine + ATP = O-phospho-L-homoserine + ADP + H(+) [RHEA:13985]
Step 5 of 5: threonine synthase (EC 4.2.3.1). Genes: AKL21_09315 (A0A1L8RAF2)
  O-phospho-L-homoserine + H2O = L-threonine + phosphate [RHEA:10840]

Pathway: L-threonine biosynthesis (amino-acid biosynthesis) in Enterococcus canintestini.
